Organism: Trifolium pratense
Source: MapMan bin assignment (PLAZA 5.0)

Genes assigned to this bin (1):
- TPR.G31656

MapMan bin: DNA damage response > interstrand crosslink (ICL) repair > repair factor (SNM)
Identifier: 14.8.1
Parent bin: DNA damage response > interstrand crosslink (ICL) repair
